# Protein biosynthesis > aminoacyl-tRNA synthetase activities > methionine-tRNA ligase

Organism: Helianthus annuus
Source: MapMan bin assignment (PLAZA 5.0)

Genes assigned to this bin (4):
- HanXRQChr09g0247741
- HanXRQChr15g0488241
- HanXRQChr14g0460711
- HanXRQChr02g0059041

Identifier: 17.2.14
Parent bin: Protein biosynthesis > aminoacyl-tRNA synthetase activities
